Oxidative phosphorylation in Paenibacillus phyllosphaerae

Class: Energy metabolism. Proteins placed by automatic annotation (unreviewed entries).

Member: cytochrome-c oxidase (EC 7.1.1.9). Genes: FHS18_006658 (A0A7W5FRQ0)
  4 Fe(II)-[cytochrome c] + O2 + 8 H(+)(in) = 4 Fe(III)-[cytochrome c] + 2 H2O + 4 H(+)(out) [RHEA:11436]
